Lateral root development

Organism: Triticum spelta subsp. spelta
Source: Plant Reactome R-TSP-9030693; GO: lateral root development (GO:0048527)

Inferred computationally, by protein orthology, from the curated rice pathway; names of forms and residue numbers follow that pathway's proteins.

Part of: Root structure development
Sub-pathways:
- Lateral root initiation (followed by: Lateral root emergence)
- Lateral root emergence

Participating genes (sub-pathways included) (17): TraesTSP1A01G106500, TraesTSP1B01G128800, TraesTSP1D01G115300, TraesTSP3A01G191800, TraesTSP3A01G318300, TraesTSP3B01G228200, TraesTSP3B01G355800, TraesTSP3D01G197700, TraesTSP3D01G318300, TraesTSP5A01G398300, TraesTSP5A01G403200, TraesTSP5B01G416500, TraesTSP5B01G421700, TraesTSP5D01G421300, TraesTSP5D01G425600, TraesTSP6A01G396100, TraesTSP6B01G487700